Purine metabolism - Enterococcus sp. SB12
KEGG pathway enq00230
Organism: Enterococcus sp. SB12 (Prokaryotes > Bacteria > Bacilli > Enterococcus)
Projected from a reference pathway through KEGG orthologs, so not all of it need apply to this organism.
Only part of this genome's gene assignments is listed here.
Class: Metabolism > Nucleotide metabolism

## De novo purine biosynthesis, PRPP + glutamine => IMP (module M00048, complete in this genome)
(1) 5-Phospho-alpha-D-ribose 1-diphosphate + L-Glutamine => 5-Phosphoribosylamine. 5-Phosphoribosylamine + Diphosphate + L-Glutamate <=> L-Glutamine + 5-Phospho-alpha-D-ribose 1-diphosphate + H2O (R01072, EC 2.4.2.14). Catalysed by amidophosphoribosyltransferase: purF (RBL01_007450).
(2) 5-Phosphoribosylamine => 5'-Phosphoribosylglycinamide. ATP + 5-Phosphoribosylamine + Glycine <=> ADP + Orthophosphate + 5'-Phosphoribosylglycinamide (R04144, EC 6.3.4.13). Catalysed by phosphoribosylamine---glycine ligase: purD (RBL01_007430).
(3) 5'-Phosphoribosylglycinamide => 5'-Phosphoribosyl-N-formylglycinamide. 10-Formyltetrahydrofolate + 5'-Phosphoribosylglycinamide <=> Tetrahydrofolate + 5'-Phosphoribosyl-N-formylglycinamide (R04325, EC 2.1.2.2). Catalysed by phosphoribosylglycinamide formyltransferase 1: purN (RBL01_007440).
(4) 5'-Phosphoribosyl-N-formylglycinamide => 2-(Formamido)-N1-(5'-phosphoribosyl)acetamidine. ATP + 5'-Phosphoribosyl-N-formylglycinamide + L-Glutamine + H2O <=> ADP + Orthophosphate + 2-(Formamido)-N1-(5'-phosphoribosyl)acetamidine + L-Glutamate (R04463, EC 6.3.5.3). Catalysed by phosphoribosylformylglycinamidine synthase subunit PurS: purS (RBL01_007465); phosphoribosylformylglycinamidine synthase subunit PurQ / glutaminase: purQ (RBL01_007460); phosphoribosylformylglycinamidine synthase subunit PurL: purL (RBL01_007455).
(5) 2-(Formamido)-N1-(5'-phosphoribosyl)acetamidine => Aminoimidazole ribotide. ATP + 2-(Formamido)-N1-(5'-phosphoribosyl)acetamidine <=> ADP + Orthophosphate + Aminoimidazole ribotide (R04208, EC 6.3.3.1). Catalysed by phosphoribosylformylglycinamidine cyclo-ligase: purM (RBL01_007445).
(6) Aminoimidazole ribotide => 5-Carboxyamino-1-(5-phospho-D-ribosyl)imidazole. ATP + Aminoimidazole ribotide + HCO3- <=> ADP + Orthophosphate + 5-Carboxyamino-1-(5-phospho-D-ribosyl)imidazole (R07404, EC 6.3.4.18). Catalysed by 5-(carboxyamino)imidazole ribonucleotide synthase: purK (RBL01_007485).
(7) 5-Carboxyamino-1-(5-phospho-D-ribosyl)imidazole <=> 1-(5-Phospho-D-ribosyl)-5-amino-4-imidazolecarboxylate (R07405, EC 5.4.99.18). Catalysed by 5-(carboxyamino)imidazole ribonucleotide mutase: purE (RBL01_007490).
(8) 1-(5-Phospho-D-ribosyl)-5-amino-4-imidazolecarboxylate <=> 1-(5'-Phosphoribosyl)-5-amino-4-(N-succinocarboxamide)-imidazole. ATP + 1-(5-Phospho-D-ribosyl)-5-amino-4-imidazolecarboxylate + L-Aspartate <=> ADP + Orthophosphate + 1-(5'-Phosphoribosyl)-5-amino-4-(N-succinocarboxamide)-imidazole (R04591, EC 6.3.2.6). Catalysed by phosphoribosylaminoimidazole-succinocarboxamide synthase: purC (RBL01_007470).
(9) 1-(5'-Phosphoribosyl)-5-amino-4-(N-succinocarboxamide)-imidazole <=> 1-(5'-Phosphoribosyl)-5-amino-4-imidazolecarboxamide. 1-(5'-Phosphoribosyl)-5-amino-4-(N-succinocarboxamide)-imidazole <=> Fumarate + 1-(5'-Phosphoribosyl)-5-amino-4-imidazolecarboxamide (R04559, EC 4.3.2.2). Catalysed by adenylosuccinate lyase: purB (RBL01_007480).
(10) 1-(5'-Phosphoribosyl)-5-amino-4-imidazolecarboxamide => 1-(5'-Phosphoribosyl)-5-formamido-4-imidazolecarboxamide. 10-Formyltetrahydrofolate + 1-(5'-Phosphoribosyl)-5-amino-4-imidazolecarboxamide <=> Tetrahydrofolate + 1-(5'-Phosphoribosyl)-5-formamido-4-imidazolecarboxamide (R04560, EC 2.1.2.3). Catalysed by phosphoribosylaminoimidazolecarboxamide formyltransferase / IMP cyclohydrolase: purH (RBL01_007435).
(11) 1-(5'-Phosphoribosyl)-5-formamido-4-imidazolecarboxamide <=> IMP. IMP + H2O <=> 1-(5'-Phosphoribosyl)-5-formamido-4-imidazolecarboxamide (R01127, EC 3.5.4.10). Catalysed by phosphoribosylaminoimidazolecarboxamide formyltransferase / IMP cyclohydrolase: purH.

## Deoxyribonucleotide biosynthesis, ADP/GDP/CDP/UDP => dATP/dGTP/dCTP/dUTP (module M00053, complete in this genome)
(1) ADP => dADP. dADP + Thioredoxin disulfide + H2O <=> Thioredoxin + ADP (R02017, EC 1.17.4.1). Catalysed by ribonucleoside-diphosphate reductase alpha chain: nrdE (RBL01_010895); ribonucleoside-diphosphate reductase beta chain: nrdF (RBL01_010900).
(2) dADP <=> dATP. ATP + dADP <=> ADP + dATP (R01137, EC 2.7.4.6). Catalysed by nucleoside-diphosphate kinase: ndk (RBL01_002910).
(3) New starting compound: GDP => dGDP. dGDP + Thioredoxin disulfide + H2O <=> GDP + Thioredoxin (R02019, EC 1.17.4.1). Catalysed by ribonucleoside-diphosphate reductase alpha chain: nrdE; ribonucleoside-diphosphate reductase beta chain: nrdF.
(4) dGDP <=> dGTP. ATP + dGDP <=> ADP + dGTP (R01857, EC 2.7.4.6). Catalysed by nucleoside-diphosphate kinase: ndk.
(5) New starting compound: CDP => dCDP. dCDP + Thioredoxin disulfide + H2O <=> Thioredoxin + CDP (R02024, EC 1.17.4.1). Catalysed by ribonucleoside-diphosphate reductase alpha chain: nrdE; ribonucleoside-diphosphate reductase beta chain: nrdF.
(6) dCDP => dCTP. ATP + dCDP <=> ADP + dCTP (R02326, EC 2.7.4.6). Catalysed by nucleoside-diphosphate kinase: ndk.
(7) New starting compound: UDP => dUDP. dUDP + Thioredoxin disulfide + H2O <=> Thioredoxin + UDP (R02018, EC 1.17.4.1). Catalysed by ribonucleoside-diphosphate reductase alpha chain: nrdE; ribonucleoside-diphosphate reductase beta chain: nrdF.
(8) dUDP => dUTP. ATP + dUDP <=> ADP + dUTP (R02331, EC 2.7.4.6). Catalysed by nucleoside-diphosphate kinase: ndk.

## Adenine ribonucleotide biosynthesis, IMP => ADP,ATP (module M00049, complete in this genome)
(1) IMP => N6-(1,2-Dicarboxyethyl)-AMP. Reaction R01135.
(2) N6-(1,2-Dicarboxyethyl)-AMP => AMP. N6-(1,2-Dicarboxyethyl)-AMP <=> Fumarate + AMP (R01083, EC 4.3.2.2). Catalysed by adenylosuccinate lyase: purB.
(3) AMP <=> ADP. Reaction R00127 or R00333.
(4) ADP <=> ATP. ATP + NDP <=> ADP + Nucleoside triphosphate (R00331, EC 2.7.4.6). Catalysed by nucleoside-diphosphate kinase: ndk.

## Guanine ribonucleotide biosynthesis, IMP => GDP,GTP (module M00050, partly present)
(1) IMP => Xanthosine 5'-phosphate. IMP + NAD+ + H2O <=> Xanthosine 5'-phosphate + NADH + H+ (R01130, EC 1.1.1.205). Catalysed by IMP dehydrogenase: guaB (RBL01_012570).
(2) Xanthosine 5'-phosphate => GMP. ATP + Xanthosine 5'-phosphate + Ammonia <=> AMP + Diphosphate + GMP (R01230, EC 6.3.5.2). Catalysed by GMP synthase (glutamine-hydrolysing): guaA (RBL01_000145). Alternatively: ATP + Xanthosine 5'-phosphate + L-Glutamine + H2O <=> AMP + Diphosphate + GMP + L-Glutamate (R01231, EC 6.3.5.2). Catalysed by GMP synthase (glutamine-hydrolysing): guaA.
(3) GMP <=> GDP. Reaction R00332.
(4) GDP <=> GTP. ATP + GDP <=> ADP + GTP (R00330, EC 2.7.4.6). Catalysed by nucleoside-diphosphate kinase: ndk.

## Further reactions
- Inosine <=> Hypoxanthine. Inosine + Orthophosphate <=> Hypoxanthine + alpha-D-Ribose 1-phosphate (R01863, EC 2.4.2.1). Catalysed by purine-nucleoside phosphorylase: RBL01_000205; purine-nucleoside phosphorylase: deoD (RBL01_000210).
- Guanosine <=> Guanine. Guanosine + Orthophosphate <=> Guanine + alpha-D-Ribose 1-phosphate (R02147, EC 2.4.2.1). Catalysed by purine-nucleoside phosphorylase: RBL01_000205; purine-nucleoside phosphorylase: deoD.
- Adenine => Hypoxanthine. Adenine + H2O <=> Hypoxanthine + Ammonia (R01244, EC 3.5.4.2). Catalysed by adenine deaminase: ade (RBL01_011290).
- Hypoxanthine => IMP. IMP + Diphosphate <=> Hypoxanthine + 5-Phospho-alpha-D-ribose 1-diphosphate (R01132, EC 2.4.2.8). Catalysed by hypoxanthine phosphoribosyltransferase: hpt (RBL01_011785).
- Adenine <=> Deoxyadenosine. Deoxyadenosine + Orthophosphate <=> Adenine + 2-Deoxy-D-ribose 1-phosphate (R02557, EC 2.4.2.1). Catalysed by purine-nucleoside phosphorylase: RBL01_000205; purine-nucleoside phosphorylase: deoD.
- Deoxyinosine <=> Hypoxanthine. Deoxyinosine + Orthophosphate <=> Hypoxanthine + 2-Deoxy-D-ribose 1-phosphate (R02748, EC 2.4.2.1). Catalysed by purine-nucleoside phosphorylase: RBL01_000205; purine-nucleoside phosphorylase: deoD.
- Adenosine <=> Adenine. Adenosine + Orthophosphate <=> Adenine + alpha-D-Ribose 1-phosphate (R01561, EC 2.4.2.1). Catalysed by purine-nucleoside phosphorylase: RBL01_000205; purine-nucleoside phosphorylase: deoD.
- Xanthine => Xanthosine 5'-phosphate. Xanthosine 5'-phosphate + Diphosphate <=> Xanthine + 5-Phospho-alpha-D-ribose 1-diphosphate (R02142, EC 2.4.2.8). Catalysed by hypoxanthine phosphoribosyltransferase: hpt.
- Xanthosine <=> Xanthine. Xanthosine + Orthophosphate <=> Xanthine + alpha-D-Ribose 1-phosphate (R02297, EC 2.4.2.1). Catalysed by purine-nucleoside phosphorylase: RBL01_000205; purine-nucleoside phosphorylase: deoD.
- 3',5'-Cyclic AMP => AMP. 3',5'-Cyclic AMP + H2O <=> AMP (R00191, EC 3.1.4.53). Catalysed by 3',5'-cyclic-AMP phosphodiesterase: RBL01_002565.
- ATP => dATP. ATP + Formate <=> dATP + CO2 + H2O (R11634, EC 1.1.98.6). Catalysed by ribonucleoside-triphosphate reductase (formate): nrdD (RBL01_009245).
- GMP => IMP. IMP + Ammonia + NADP+ <=> GMP + NADPH + H+ (R01134, EC 1.7.1.7). Catalysed by GMP reductase: guaC (RBL01_007390).
- Guanine => GMP. GMP + Diphosphate <=> Guanine + 5-Phospho-alpha-D-ribose 1-diphosphate (R01229, EC 2.4.2.8). Catalysed by hypoxanthine phosphoribosyltransferase: hpt.
- N6-Succino-2-amino-2'-deoxyadenylate => dZMP. N6-Succino-2-amino-2'-deoxyadenylate <=> dZMP + Fumarate (R12851, EC 4.3.2.2). Catalysed by adenylosuccinate lyase: purB.
- dZDP => dZTP. dZDP + ATP <=> dZTP + ADP (R12853, EC 2.7.4.6). Catalysed by nucleoside-diphosphate kinase: ndk.
- Deoxyguanosine <=> Guanine. Deoxyguanosine + Orthophosphate <=> Guanine + 2-Deoxy-D-ribose 1-phosphate (R01969, EC 2.4.2.1). Catalysed by purine-nucleoside phosphorylase: RBL01_000205; purine-nucleoside phosphorylase: deoD.
- GTP => dGTP. GTP + Formate <=> dGTP + CO2 + H2O (R11633, EC 1.1.98.6). Catalysed by ribonucleoside-triphosphate reductase (formate): nrdD.
- IDP <=> ITP. ATP + IDP <=> ADP + ITP (R00722, EC 2.7.4.6). Catalysed by nucleoside-diphosphate kinase: ndk.
- alpha-D-Ribose 1-phosphate <=> D-Ribose 5-phosphate (R01057, EC 5.4.2.7). Catalysed by phosphopentomutase: deoB (RBL01_000200).
- dIDP <=> dITP. ATP + dIDP <=> ADP + dITP (R03530, EC 2.7.4.6). Catalysed by nucleoside-diphosphate kinase: ndk.

## Modules complete in this genome
- De novo purine biosynthesis, PRPP + glutamine => IMP (M00048)
- Adenine ribonucleotide biosynthesis, IMP => ADP,ATP (M00049)
- Deoxyribonucleotide biosynthesis, ADP/GDP/CDP/UDP => dATP/dGTP/dCTP/dUTP (M00053)
